Organism: Solanum lycopersicum
Source: MapMan bin assignment (PLAZA 5.0)

Component NDUFB1 (1):
Solyc07g065275.1

Component NDUFB3 (1):
- Solyc01g102830.3

Component NDUFB4 (2):
LOC101247252, Solyc05g046390.3

Component NDUFB7 (1):
LOC101255084

Component NDUFB8 (1):
- LOC101251706 (NADH dehydrogenase [ubiquinone] 1 beta subcomplex subunit 8, mitochondrial)

Component NDUFB9 (1):
- LOC101267852 (NADH dehydrogenase [ubiquinone] 1 beta subcomplex subunit 9)

Component NDUFB10 (1):
Solyc12g036790.2

Component NDUFB11 (1):
LOC101252836

MapMan bin: Cellular respiration > oxidative phosphorylation > NADH dehydrogenase complex > non-core modules > beta subcomplex
Identifier: 2.4.1.4.2
Parent bin: Cellular respiration > oxidative phosphorylation > NADH dehydrogenase complex > non-core modules
Child terms with annotated genes: Cellular respiration > oxidative phosphorylation > NADH dehydrogenase complex > non-core modules > beta subcomplex > component NDUFB1 (1); Cellular respiration > oxidative phosphorylation > NADH dehydrogenase complex > non-core modules > beta subcomplex > component NDUFB3 (1); Cellular respiration > oxidative phosphorylation > NADH dehydrogenase complex > non-core modules > beta subcomplex > component NDUFB4 (2); Cellular respiration > oxidative phosphorylation > NADH dehydrogenase complex > non-core modules > beta subcomplex > component NDUFB7 (1); Cellular respiration > oxidative phosphorylation > NADH dehydrogenase complex > non-core modules > beta subcomplex > component NDUFB8 (1); Cellular respiration > oxidative phosphorylation > NADH dehydrogenase complex > non-core modules > beta subcomplex > component NDUFB9 (1); Cellular respiration > oxidative phosphorylation > NADH dehydrogenase complex > non-core modules > beta subcomplex > component NDUFB10 (1); Cellular respiration > oxidative phosphorylation > NADH dehydrogenase complex > non-core modules > beta subcomplex > component NDUFB11 (1)
